Pdlim5
Organism: Mus musculus (translated from human by orthology)
Identifier: Q8CI51
Protein name: PDZ and LIM domain protein 5

Regulation collected from pathway and interaction resources:
1. Prkcb (Protein kinase C beta type) acts on Pdlim5 [HPRD, Lit-BM-17, PhosphoPoint, SPIKE; PMID 8940095, 16713569]
2. Prkce (Protein kinase C epsilon type) acts on Pdlim5 [HPRD, PhosphoPoint, SPIKE; PMID 8940095, 16713569]
3. Prkcg (Protein kinase C gamma type) acts on Pdlim5 [HPRD, PhosphoPoint, SPIKE; PMID 8940095, 16713569]
4. Signalling regulators without a cited paper, each activates Pdlim5: Mapk6, Pdpk1 [PhosphoNetworks, Wang]
5. Phosphorylation at Ser177 by Prkaa1 [PhosphoSite]
6. Binding partners, no direction known: Actn1 [HPRD, SPIKE; PMID 10833443, 16713569]; Cacna1b [HPRD, SPIKE; PMID 12665800, 16713569]; Id2 [DIP, IntAct; PMID 16549780]; Trim39 [HPRD, SPIKE; PMID 16189514, 16713569]